acyl-ACP thioesterase pathway

Organism: Coccomyxa subellipsoidea C-169
Source: CsubellipsoideaCyc 1.0 (computationally predicted pathway/genome database)

Steps:
1. an acyl-[acyl-carrier protein] + H2O => a fatty acid + a soluble [acyl-carrier protein] + H+ (EC 3.1.2.14; RXN-7902)
   enzyme: acyl-[acp] thioesterase, encoded by 25689; evidence: computational

Genes (1): 25689

Identifier: PWY-5142
Pathway class: Fatty Acid and Lipid Biosynthesis
Linked pathways: a fatty acid -> long-chain fatty acid activation
Evidence: computational

Summary:
Supporting evidence for this pathway in Coccomyxa subellipsoidea C-169: This pathway is on the list of Common Viridiplantae Pathways, which includes pathways that are thought to be present in all or most Viridiplantae species including algae. 

Summary from MetaCyc:

Acyl-ACP thioesterase releases free fatty acids from Acyl-ACPs, synthesized from de novo fatty acid biosynthesis (see fatty acid elongation -- saturated). The reaction terminates fatty acid biosynthesis. In plants, fatty acid biosynthesis occurs in the plastid and thus requires plastid-localized acyl-ACP thioesterases. The main products of acyl-ACP thioesterase are oleate (C18:0) and to a lesser extent palmitate (C16:0) in the vegetative tissues of all plants. The released free fatty acids are re-esterified to coenzyme A in the plastid envelope and exported out of plastid. 

There are two isoforms of acyl-ACP thioesterase, FatA and FatB. Substrate specificity of these isoforms determines the chain length and level of saturated fatty acids in plants. The highest activity of FatA is with C18:1-ACP. FatA has very low activities towards other acyl-ACPs when compared with C18:1-ACP. FatB has highest activity with C16:0-ACP. It also has significant high activity with C18:1-ACP, followed by C18:0-ACP and C16:1-ACP. Kinetics studies of FatA and FatB indicate that their substrate specificities with different acyl-ACPs came from the Kcat values, rather than from Km. Km values of the two isoforms with different substrates are similar, in the micromolar order. Domain swapping of FatA and FatB indicates the N-terminus of the isoforms determines their substrate specificities [PMID 12061798]. For those plants which predominantly accumulate medium-chain length saturated fatty acids in seeds, they evolved with specialized FatB and/or FatA thioesterases [PMID 11337402]. For example, laurate (12:0) is the predominant seed oil in coconut. Correspondingly, the medium-chain specific acyl-ACP thioesterase activity was detected in coconut seeds.
